699041.3 (emmamglass/ProbioticsAndWomensHealth): beta-Alanine metabolism
Organism: Corynebacterium hindlerae
6 reactions and 10 genes.
The model file names no subsystems; reactions are grouped by the subsystem or pathway that their identifiers have in BiGG, VMH, KEGG or MetaCyc, so a group may be only a fragment of its pathway.
Gene identifiers with a prefix, such as rpy:Y013_24455, appear to be sequence matches in KEGG and can belong to other species.

1. 3-Hydroxypropionyl-CoA hydro-lyase (rxn32064_c), EC 4.2.1.116, 4.2.1.17
   3-Hydroxypropanoyl-CoA ⇌ Acrylyl-CoA + H2O  (cytosol)
   Genes: rpy:Y013_24455 or cei:CEPID_11440 or dex:HWD60_13890 or cei:CEPID_04165 or cei:CEPID_03730 or cei:CEPID_11445

2. 3-aminopropanal:NAD+ oxidoreductase (rxn31895_c), EC 1.2.1.-, 1.2.1.19, 1.2.1.3
   3-Aminopropanal + H2O + NAD ⇌ NADH + 2 H+ + beta-Alanine  (cytosol)
   Genes: bme:BMEII0141

3. Pantoate:Beta-Alanine Ligase (Amp-Forming) (rxn35352_c), EC 6.3.2.1
   beta-Alanine + Pantoate + ATP → PAN + PPi + AMP + 2 H+  (cytosol)
   Genes: cei:CEPID_02765

4. 3-Aminopropanoate:2-oxoglutarate aminotransferase (rxn28267_c), EC 2.6.1.19, 2.6.1.55
   2-Oxoglutarate + beta-Alanine ⇌ L-Glutamate + 3-Oxopropanoate  (cytosol)
   Genes: csta:CSTAT_03615

5. 3-Oxopropanoate:NAD+ oxidoreductase (decarboxylating, (rxn23817_c), EC 1.2.1.18, 1.2.1.27
   NAD + CoA + 3-Oxopropanoate ⇌ NADH + CO2 + Acetyl-CoA  (cytosol)
   Genes: cei:CEPID_02040

6. 3-Oxopropanoate:NADP+ oxidoreductase (decarboxylating, (rxn37807_c), EC 1.2.1.18
   NADP + CoA + 3-Oxopropanoate ⇌ NADPH + CO2 + Acetyl-CoA  (cytosol)
   Genes: cei:CEPID_02040